A KEGG organism pathway
Organism: Hippoglossus stenolepis (Pacific halibut) (Eukaryotes > Animals > Fishes > other Teleostei)
The steps and any description are KEGG's general ones. This genome's genes are matched to them by orthology.

[Genes]
- get3 (118122452): ATPase GET3 [K01551; EC 7.3.2.7, 7.3.-.-]
- srp14 (118116950): signal recognition particle subunit SRP14 [K03104]
- srp19 (118119387): signal recognition particle subunit SRP19 [K03105]
- srp54 (118116267): signal recognition particle 54 kDa protein [K03106; EC 3.6.5.4]
- srp68 (118121633): signal recognition particle subunit SRP68 [K03107]
- srp72 (118112108): signal recognition particle subunit SRP72 [K03108]
- srp9 (118099898): signal recognition particle subunit SRP9 [K03109]
- oxa1l (118102772): mitochondrial inner membrane protein OXA1L isoform X1 [K03217]
- sec61g (118098401): protein transport protein SEC61 subunit gamma and related proteins [K07342]
- sec61b (118113904): protein transport protein SEC61 subunit beta [K09481]
- hspa5 (118098112): endoplasmic reticulum chaperone BiP [K09490; EC 5.6.1.10]
- sec63 (118099206): translocation protein SEC63 homolog isoform X1 [K09540]
- immp1l (118110352): mitochondrial inner membrane protease subunit 1 isoform X1 [K09647; EC 3.4.21.-]
- immp2l (118109648): mitochondrial inner membrane protease subunit 2 [K09648; EC 3.4.21.-]
- srprb (118106205): signal recognition particle receptor subunit beta [K12272]
- sec62 (118117709): translocation protein SEC62 [K12275]
- spcs1 (118105139): signal peptidase complex subunit 1 [K12946; EC 3.4.-.-]
- spcs2 (118106015): signal peptidase complex subunit 2 [K12947; EC 3.4.-.-]
- spcs3 (118120808): signal peptidase complex subunit 3 [K12948; EC 3.4.-.-]
- sec11a (118105360): signal peptidase complex catalytic subunit SEC11A [K13280; EC 3.4.21.89]
- srpra (118105832): signal recognition particle receptor subunit alpha [K13431]
- 118120859: LOW QUALITY PROTEIN: small glutamine-rich tetratricopeptide repeat-containing protein alpha-like [K16365]
- get1 (118106090): guided entry of tail-anchored proteins factor 1 [K22384]
- get4 (118100469): Golgi to ER traffic protein 4 [K23387]
- ubl4a (118115127): ubiquitin-like protein 4 [K23388]
- bag6 (118113646): large proline-rich protein BAG6 [K23390]
- tmem208 (118113863): transmembrane protein 208 [K27164]

The pathway described above: Protein export - Hippoglossus stenolepis (Pacific halibut)
KEGG pathway hsp03060
Class: Genetic Information Processing > Folding, sorting and degradation
